Organism: Tetzosporium hominis. Proteins placed by automatic annotation (unreviewed entries).

Sub-pathway: S-adenosyl-L-methionine from L-methionine
Step 1 of 1: methionine adenosyltransferase (EC 2.5.1.6). Genes: metK (CF394_12355, A0A264W0P8)
  L-methionine + ATP + H2O = S-adenosyl-L-methionine + phosphate + diphosphate [RHEA:21080]

Pathway: S-adenosyl-L-methionine biosynthesis (amino-acid biosynthesis) in Tetzosporium hominis.
